Organism: Methanospirillum purgamenti. Proteins placed by automatic annotation (unreviewed entries).

Member: dTDP-4-dehydrorhamnose 3,5-epimerase (EC 5.1.3.13). Genes: rfbC (KHC33_01545, A0A8E7EJL7)
  dTDP-4-dehydro-6-deoxy-alpha-D-glucose = dTDP-4-dehydro-beta-L-rhamnose [RHEA:16969]

Pathway: dTDP-L-rhamnose biosynthesis (carbohydrate biosynthesis) in Methanospirillum purgamenti.
